# Base excision repair - Diaphorobacter aerolatus
KEGG pathway daer03410
Organism: Diaphorobacter aerolatus (Prokaryotes > Bacteria > Betaproteobacteria > Diaphorobacter)
Projected from a reference pathway through KEGG orthologs, so not all of it need apply to this organism.
Class: Genetic Information Processing > Replication and repair

[Genes]
* nth (H9K75_20590): endonuclease III [K10773; EC 3.2.2.-, 4.2.99.18]
* H9K75_10120: uracil-DNA glycosylase [K03648; EC 3.2.2.27]
* mutY (H9K75_18435): A/G-specific adenine glycosylase [K03575; EC 3.2.2.31]
* mutM (H9K75_18425): bifunctional DNA-formamidopyrimidine glycosylase/DNA-(apurinic or apyrimidinic site) lyase [K10563; EC 3.2.2.23, 4.2.99.18]
* H9K75_03835: DNA-3-methyladenine glycosylase 2 family protein [K01247; EC 3.2.2.21]
* H9K75_09690: DNA-3-methyladenine glycosylase I [K01246; EC 3.2.2.20]
* H9K75_12555: TIGR03915 family putative DNA repair protein [K21929; EC 3.2.2.27]
* xth (H9K75_11965): exodeoxyribonuclease III [K01142; EC 3.1.11.2]
* xth (H9K75_19215): exodeoxyribonuclease III [K01142; EC 3.1.11.2]
* ligA (H9K75_01865): NAD-dependent DNA ligase LigA [K01972; EC 6.5.1.2]
